Fatty acid metabolism in Cyprinodon variegatus

Class: Lipid metabolism. Proteins placed by automatic annotation (unreviewed entries).

Member: palmitoyl-CoA hydrolase (EC 3.1.2.2). Genes: ENSCVAG00000003515.1 (A0A3Q2CC55)
  hexadecanoyl-CoA + H2O = hexadecanoate + CoA + H(+) [RHEA:16645]
  tetradecanoyl-CoA + H2O = tetradecanoate + CoA + H(+) [RHEA:40119]
  dodecanoyl-CoA + H2O = dodecanoate + CoA + H(+) [RHEA:30135]
  butanoyl-CoA + H2O = butanoate + CoA + H(+) [RHEA:40111]
Other members. Genes: ENSCVAG00000013955.1 (A0A3Q2CZW1), ENSCVAG00000020995.1 (A0A3Q2EH15)
